EMBL GEMs Altererythrobacter troitsensis JCM 17037: Alternate Carbon Metabolism
Organism: Altererythrobacter troitsensis JCM 17037
69 reactions and 47 genes.
The model file names no subsystems; reactions are grouped by the subsystem or pathway that their identifiers have in BiGG, VMH, KEGG or MetaCyc, so a group may be only a fragment of its pathway.

1. S-Propane-1,2-diol facilitated transport (12PPDt)
   (S)-Propane-1,2-diol [extracellular space] <-> (S)-Propane-1,2-diol [cytosol]

2. 2-dehydro-D-gluconate reductase (NADH) (2DGLCNRx)
   H+ + NADH + 2-Dehydro-D-gluconate -> D-Gluconate + NAD+  (cytosol)
   Genes: WP_057882672.1

3. 5-dehydro-D-gluconate reductase (5DGLCNR), EC 1.1.1.69
   5-Dehydro-D-gluconate + H+ + NADPH <-> D-Gluconate + NADP+  (cytosol)
   Genes: WP_057883122.1 or WP_057883691.1

4. 2-dehydro-D-gluconate reductase (NADPH) (2DGLCNRy), EC 1.1.1.215
   H+ + NADPH + 2-Dehydro-D-gluconate -> D-Gluconate + NADP+  (cytosol)
   Genes: WP_057882672.1

5. Acetate-CoA ligase (ADP-forming) (ACCOAL), EC 6.2.1.13
   ATP + CoA + Propionate (n-C3:0) -> ADP + Phosphate + Propanoyl-CoA  (cytosol)
   Genes: WP_057883680.1

6. 2-methylcitrate synthase (MCITS), EC 2.3.3.5
   H2O + Oxaloacetate + Propanoyl-CoA -> 2-Methylcitrate + CoA + H+  (cytosol)

7. 2-methylcitrate dehydratase (MCITD), EC 4.2.1.79
   2-Methylcitrate -> Cis-2-Methylaconitate + H2O  (cytosol)

8. 2-methylisocitrate dehydratase (MICITDr), EC 4.2.1.99
   Cis-2-Methylaconitate + H2O <-> Methylisocitrate  (cytosol)
   Genes: WP_057883395.1

9. Methylisocitrate lyase (MCITL2), EC 4.1.3.30
   Methylisocitrate <-> Pyruvate + Succinate  (cytosol)
   Genes: WP_057883031.1

10. Pyruvate synthase (POR3b)
   2-Oxobutanoate + CoA + Ferredoxin (oxidized form 4:2) <-> CO2 + H+ + Propanoyl-CoA + Ferredoxin (reduced form 4:2)  (cytosol)

11. 4-methyl-2-oxopentaoate dehydrogenase (ferredoxin) (VOR1b)
   4-Methyl-2-oxopentanoate + CoA + Ferredoxin (oxidized form 4:2) <-> CO2 + H+ + Isovaleryl-CoA + Ferredoxin (reduced form 4:2)  (cytosol)

12. 3-methyl-2-oxopentanoate dehydrogenase (ferredoxin) (VOR3b)
   (S)-3-Methyl-2-oxopentanoate + CoA + Ferredoxin (oxidized form 4:2) <-> CO2 + H+ + 2-Methylbutanoyl-CoA + Ferredoxin (reduced form 4:2)  (cytosol)

13. N-acetylmuramate 6-phosphate hydrolase (ACM6PH), EC 4.2.1.126
   N-acetylmuramate 6-phosphate + H2O -> N-Acetyl-D-glucosamine 6-phosphate + D-Lactate  (cytosol)

14. Alcohol dehydrogenase (glycerol) (ALCD19), EC 1.1.1.72
   D-Glyceraldehyde + H+ + NADH <-> Glycerol + NAD+  (cytosol)
   Genes: WP_057881951.1

15. Glycerol kinase (GLYK), EC 2.7.1.30
   ATP + Glycerol -> ADP + Glycerol 3-phosphate + H+  (cytosol)
   Genes: WP_057884503.1

16. Glycerol-3-phosphate dehydrogenase (NADP) (G3PD2), EC 1.1.1.94
   Glycerol 3-phosphate + NADP+ <-> Dihydroxyacetone phosphate + H+ + NADPH  (cytosol)
   Genes: WP_057883697.1

17. Aldehyde dehydrogenase (phenylacetaldehyde, NAD) (ALDD19xr), EC 1.2.1.5
   H2O + NAD+ + Phenylacetaldehyde <-> 2 H+ + NADH + Phenylacetic acid  (cytosol)
   Genes: WP_057882458.1

18. Aldehyde dehydrogenase (acetaldehyde, NAD) (ALDD2x), EC 1.2.1.5
   Acetaldehyde + H2O + NAD+ -> Acetate + 2 H+ + NADH  (cytosol)
   Genes: WP_057882458.1

19. Aldehyde dehydrogenase (butanal, NAD) (ALDD4)
   Butanal + H2O + NAD+ -> Butyrate (n-C4:0) + 2 H+ + NADH  (cytosol)
   Genes: WP_057882458.1

20. Altronate hydrolase (ALTRH), EC 4.2.1.7
   D-Altronate -> 2-Dehydro-3-deoxy-D-gluconate + H2O  (cytosol)
   Genes: WP_057882598.1

21. 2-dehydro-3-deoxygluconokinase (DDGLK), EC 2.7.1.45
   2-Dehydro-3-deoxy-D-gluconate + ATP -> 2-Dehydro-3-deoxy-D-gluconate 6-phosphate + ADP + H+  (cytosol)
   Genes: WP_057882496.1

22. L-fucose isomerase (ARABDI), EC 5.3.1.3
   D Arabinose <-> D-Ribulose  (cytosol)
   Genes: WP_057882544.1

23. 3,5-cyclic-nucleotide phosphodiesterase (CDGUNPD)
   H2O + Cyclic diguanosine monophosphate -> H+ + 5-Phosphoguanylyl(3->5)guanosine  (cytosol)
   Genes: WP_057881987.1 or WP_057882741.1 or WP_057882972.1 or WP_057883471.1 or WP_057884321.1

24. Formyl-CoA Transferase (FORCT), EC 2.8.3.16
   Formyl-CoA + Oxalate <-> Formate + Oxalyl-CoA  (cytosol)
   Genes: WP_057882048.1 or WP_057884439.1

25. A-galactosidase (melibiose) (GALS3), EC 3.2.1.22
   H2O + Melibiose -> D-Galactose + D-Glucose  (cytosol)
   Genes: WP_057884659.1

26. Galactokinase (GALKr), EC 2.7.1.6
   ATP + D-Galactose <-> ADP + Alpha-D-Galactose 1-phosphate + H+  (cytosol)

27. Glucuronate isomerase (D-glucuronate) (GUI1), EC 5.3.1.12
   D-Glucuronate <-> D-Fructuronate  (cytosol)
   Genes: WP_057882597.1

28. Mannonate oxidoreductase (MANAO), EC 1.1.1.57
   D-Mannonate + NAD+ <-> D-Fructuronate + H+ + NADH  (cytosol)
   Genes: WP_057882488.1

29. Glucuronate isomerase (D-galacturonate) (GUI2), EC 5.3.1.12
   D-Galacturonate <-> D-Tagaturonate  (cytosol)
   Genes: WP_057882597.1

30. Tagaturonate reductase (TAGURr), EC 1.1.1.58
   D-Altronate + NAD+ <-> H+ + NADH + D-Tagaturonate  (cytosol)

31. Hydroxypyruvate reductase (NADH) (HPYRRx), EC 1.1.1.81
   H+ + Hydroxypyruvate + NADH -> (R)-Glycerate + NAD+  (cytosol)
   Genes: WP_057882672.1 or WP_057883850.1

32. Hydroxypyruvate reductase (NADPH) (HPYRRy), EC 1.1.1.81
   H+ + Hydroxypyruvate + NADPH -> (R)-Glycerate + NADP+  (cytosol)
   Genes: WP_057882672.1

33. B-galactosidase (LACZ), EC 3.2.1.23
   H2O + Lactose -> D-Galactose + D-Glucose  (cytosol)
   Genes: WP_083495408.1

34. B-galactosidase (LACZpp), EC 3.2.1.23
   H2O + Lactose -> D-Galactose + D-Glucose  (periplasm)
   Genes: WP_083495408.1

35. Lactaldehyde dehydrogenase (LCADi), EC 1.2.1.22
   H2O + L-Lactaldehyde + NAD+ -> 2 H+ + L-Lactate + NADH  (cytosol)
   Genes: WP_057881951.1 or WP_057882458.1

36. Malate decarboxylating oxidoreductase (decarboxylating) (MALDDH), EC 1.1.1.83
   D-Malate + NAD+ -> CO2 + NADH + Pyruvate  (cytosol)

37. Methylmalonyl-CoA mutase (MMM)
   Succinyl-CoA -> (S)-Methylmalonyl-CoA  (cytosol)
   Genes: WP_057882953.1

38. Methylmalonyl-CoA decarboxylase (MMCD), EC 4.1.1.9
   H+ + (S)-Methylmalonyl-CoA -> CO2 + Propanoyl-CoA  (cytosol)

39. Methylmalonyl-CoA epimerase (MME), EC 5.1.99.1
   (R)-Methylmalonyl-CoA <-> (S)-Methylmalonyl-CoA  (cytosol)
   Genes: WP_057882956.1 or WP_057884543.1

40. Methylmalonyl-CoA mutase (MMM2), EC 5.4.99.2
   Succinyl-CoA -> (R)-Methylmalonyl-CoA  (cytosol)
   Genes: WP_057882953.1

41. D-mannonate hydrolyase (MNNH), EC 4.2.1.8
   D-Mannonate -> 2-Dehydro-3-deoxy-D-gluconate + H2O  (cytosol)

42. Ring 1,2-phenylacetyl-CoA epoxidase (NADPH) (PACCOAE)
   H+ + NADPH + O2 + Phenylacetyl-CoA -> H2O + NADP+ + Ring 1,2-epoxyphenylacetyl-CoA  (cytosol)

43. Ring 1,2-epoxyphenylacetyl-CoA isomerase (oxepin-CoA forming) (REPHACCOAI)
   Ring 1,2-epoxyphenylacetyl-CoA <-> 2-oxepin-2(3H)-ylideneacetyl-CoA  (cytosol)
   Genes: WP_057882955.1

44. Oxepin-CoA hydrolase/ 3-oxo-5,6-dehydrosuberyl-CoA semialdehyde dehydrogenase (NADP+) (OXCOAHDH)
   2-oxepin-2(3H)-ylideneacetyl-CoA + 2 H2O + NADP+ -> 3-oxo-5,6-dehydrosuberyl-CoA + 2 H+ + NADPH  (cytosol)
   Genes: WP_057882606.1

45. 3-oxo-5,6-dehydrosuberyl-CoA thiolase (OXDHCOAT), EC 2.3.1.223
   3-oxo-5,6-dehydrosuberyl-CoA + CoA -> 2,3-dehydroadipyl-CoA + Acetyl-CoA  (cytosol)
   Genes: WP_057882955.1 and WP_057883501.1

46. 2,3-dehydroadipyl-CoA hydratase (DHACOAH), EC 4.2.1.17
   2,3-dehydroadipyl-CoA + H2O <-> (3S)-3-Hydroxyadipyl-CoA  (cytosol)
   Genes: WP_057883682.1

47. 3-hydroxyadipyl-CoA dehydrogenase (NAD+) (HADPCOADH3), EC 1.1.1.35
   (3S)-3-Hydroxyadipyl-CoA + NAD+ <-> H+ + NADH + 3-Oxoadipyl-CoA  (cytosol)

48. Phosphoglycolate phosphatase (PGLYCP), EC 3.1.3.18
   2-Phosphoglycolate + H2O -> Glycolate + Phosphate  (cytosol)
   Genes: WP_057883044.1

49. Phosphoglucomutase (PGMT), EC 5.4.2.5
   D-Glucose 1-phosphate <-> D-Glucose 6-phosphate  (cytosol)
   Genes: WP_057882580.1

50. Alpha,alpha-trehalose-phosphate synthase (UDP-forming) (TRE6PS), EC 2.4.1.15
   D-Glucose 6-phosphate + UDPglucose -> H+ + Alpha,alpha'-Trehalose 6-phosphate + UDP  (cytosol)
   Genes: WP_057884090.1

51. Trehalose-6-phosphate hydrolase (TRE6PH), EC 3.2.1.93
   H2O + Alpha,alpha'-Trehalose 6-phosphate -> D-Glucose 6-phosphate + D-Glucose  (cytosol)
   Genes: WP_057884443.1

52. Trehalose-phosphatase (TRE6PP), EC 3.1.3.12
   H2O + Alpha,alpha'-Trehalose 6-phosphate -> Phosphate + Trehalose  (cytosol)
   Genes: WP_057884088.1 or WP_057884090.1

53. Maltose trehalose isomerase (MTI), EC 5.4.99.16
   Trehalose <-> Maltose  (cytosol)
   Genes: WP_057884443.1

54. Amylomaltase (maltotriose) (AMALT1), EC 2.4.1.25
   Maltose + Maltotriose -> D-Glucose + Maltotetraose  (cytosol)
   Genes: WP_057883771.1

55. Amylomaltase (maltotetraose) (AMALT2), EC 2.4.1.25
   Maltose + Maltotetraose -> D-Glucose + Maltopentaose  (cytosol)
   Genes: WP_057883771.1

56. Amylomaltase (maltopentaose) (AMALT3), EC 2.4.1.25
   Maltose + Maltopentaose -> D-Glucose + Maltohexaose  (cytosol)
   Genes: WP_057883771.1

57. Amylomaltase (maltohexaose) (AMALT4), EC 2.4.1.25
   Maltose + Maltohexaose -> D-Glucose + Maltoheptaose  (cytosol)
   Genes: WP_057883771.1

58. Maltodextrin glucosidase (maltoheptaose) (MLTG5), EC 3.2.1.20
   H2O + Maltoheptaose -> D-Glucose + Maltohexaose  (cytosol)
   Genes: WP_057884659.1 or WP_083495445.1

59. Maltodextrin glucosidase (maltohexaose) (MLTG4), EC 3.2.1.20
   H2O + Maltohexaose -> D-Glucose + Maltopentaose  (cytosol)
   Genes: WP_057884659.1 or WP_083495445.1

60. Maltodextrin glucosidase (maltopentaose) (MLTG3), EC 3.2.1.74
   H2O + Maltopentaose -> D-Glucose + Maltotetraose  (cytosol)
   Genes: WP_057884659.1 or WP_083495445.1

61. Maltodextrin glucosidase (maltotetraose) (MLTG2)
   H2O + Maltotetraose -> D-Glucose + Maltotriose  (cytosol)
   Genes: WP_057884659.1 or WP_083495445.1

62. Maltodextrin glucosidase (maltotriose) (MLTG1), EC 3.2.1.20
   H2O + Maltotriose -> D-Glucose + Maltose  (cytosol)
   Genes: WP_057884659.1 or WP_083495445.1

63. Phosphomannomutase (PMANM), EC 5.4.2.8
   D-Mannose 1-phosphate <-> D-Mannose 6-phosphate  (cytosol)
   Genes: WP_057882580.1

64. Mannose-6-phosphate isomerase (MAN6PI), EC 5.3.1.8
   D-Mannose 6-phosphate <-> D-Fructose 6-phosphate  (cytosol)
   Genes: WP_057884636.1

65. Phosphopentomutase (PPM), EC 5.4.2, 5.4.2.2, 5.4.2.7
   Alpha-D-Ribose 1-phosphate <-> Alpha-D-Ribose 5-phosphate  (cytosol)
   Genes: WP_057882580.1 or WP_057883677.1

66. Sucrose hydrolyzing enzyme (SUCR), EC 3.2.1.48
   H2O + Sucrose -> D-Fructose + D-Glucose  (cytosol)
   Genes: WP_083495445.1

67. Hexokinase (D-fructose:ATP) (HEX7), EC 2.7.1.4
   ATP + D-Fructose -> ADP + D-Fructose 6-phosphate + H+  (cytosol)
   Genes: WP_057884267.1 or WP_083495230.1

68. Taurine dioxygenase (TAUDO), EC 1.14.11.17
   2-Oxoglutarate + O2 + Taurine -> Aminoacetaldehyde + CO2 + H+ + Sulfite + Succinate  (cytosol)
   Genes: WP_083495274.1

69. UDPglucose 4-epimerase (UDPG4E), EC 5.1.3.2
   UDPglucose <-> UDPgalactose  (cytosol)
   Genes: WP_057882125.1 or WP_057882141.1 or WP_083495234.1

Genes: WP_057882672.1, WP_057883122.1, WP_057883691.1, WP_057883680.1, WP_057881951.1, WP_057882458.1, WP_057882598.1, WP_057883771.1, WP_057882544.1, WP_057881987.1, WP_057882741.1, WP_057882972.1, WP_057883471.1, WP_057884321.1, WP_057882496.1, WP_057883682.1, WP_057882048.1, WP_057884439.1, WP_057883697.1, WP_057884659.1, WP_057884503.1, WP_057882597.1, WP_057884267.1, WP_083495230.1, WP_057883850.1, WP_083495408.1, WP_057884636.1, WP_057882488.1, WP_057883031.1, WP_057883395.1, WP_083495445.1, WP_057882956.1, WP_057884543.1, WP_057882953.1, WP_057884443.1, WP_057882606.1, WP_057882955.1, WP_057883501.1, WP_057883044.1, WP_057882580.1, WP_057883677.1, WP_083495274.1, WP_057884088.1, WP_057884090.1, WP_057882125.1, WP_057882141.1, WP_083495234.1